Glycogen biosynthesis in Pseudooctadecabacter jejudonensis

Class: Glycan biosynthesis. Proteins placed by automatic annotation (unreviewed entries).

Member: glucose-1-phosphate adenylyltransferase (EC 2.7.7.27). Genes: glgC (PSJ8397_01917, A0A1Y5SEG0)
  alpha-D-glucose 1-phosphate + ATP + H(+) = ADP-alpha-D-glucose + diphosphate [RHEA:12120]
Member: starch synthase (EC 2.4.1.21). Genes: glgA1 (PSJ8397_01916, A0A1Y5SE87)
  [(1->4)-alpha-D-glucosyl](n) + ADP-alpha-D-glucose = [(1->4)-alpha-D-glucosyl](n+1) + ADP + H(+) [RHEA:18189]
Other members. Genes: glgB (PSJ8397_01918, A0A1Y5SGT7)
